Tricarboxylic acid cycle in Hwanghaeella grinnelliae

Class: Carbohydrate metabolism. Proteins placed by automatic annotation (unreviewed entries).

Sub-pathway: isocitrate from oxaloacetate
Step 1 of 2: citrate synthase (unknown stereospecificity) (EC 2.3.3.16); citrate (Si)-synthase (EC 2.3.3.1). Genes: EOI86_08855 (A0A437QY04)
  oxaloacetate + acetyl-CoA + H2O = citrate + CoA + H(+) [RHEA:16845]
Step 2 of 2: aconitate hydratase (EC 4.2.1.3); 2-methylisocitrate dehydratase (EC 4.2.1.99). Genes: acnA (EOI86_12910, A0A437QNQ9)
  citrate = D-threo-isocitrate [RHEA:10336]
  (2S,3R)-3-hydroxybutane-1,2,3-tricarboxylate = 2-methyl-cis-aconitate + H2O [RHEA:17941]

Sub-pathway: succinate from succinyl-CoA (ligase route)
Step 1 of 1: succinate--CoA ligase (ADP-forming) (EC 6.2.1.5); succinate--CoA ligase (GDP-forming) (EC 6.2.1.4). Genes: sucD (EOI86_15860, A0A437QQ38)
  succinate + ATP + CoA = succinyl-CoA + ADP + phosphate [RHEA:17661]
  GTP + succinate + CoA = succinyl-CoA + GDP + phosphate [RHEA:22120]
Step 1 of 1: succinate--CoA ligase (ADP-forming) (EC 6.2.1.5); succinate--CoA ligase (GDP-forming) (EC 6.2.1.4); malate--CoA ligase (EC 6.2.1.9). Genes: sucC (EOI86_15855, A0A3S2Z9C2)
  succinate + ATP + CoA = succinyl-CoA + ADP + phosphate [RHEA:17661]
  GTP + succinate + CoA = succinyl-CoA + GDP + phosphate [RHEA:22120]
  (S)-malate + ATP + CoA = (S)-malyl-CoA + ADP + phosphate [RHEA:26193]

Sub-pathway: fumarate from succinate (eukaryal route)
Step 1 of 1: succinate dehydrogenase (EC 1.3.5.1). Genes: EOI86_17680 (A0A3S2Y104), EOI86_17685 (A0A437QJK4), EOI86_07450 (A0A437QXC2)
  a quinone + succinate = fumarate + a quinol [RHEA:40523]

Sub-pathway: (S)-malate from fumarate
Step 1 of 1: fumarate hydratase (EC 4.2.1.2). Genes: fumC (EOI86_05635, A0A437QW55)
  (S)-malate = fumarate + H2O [RHEA:12460]

Not placed at a step:
Other members. Genes: sdhD (EOI86_17690, A0A3S2VN11)
